Pathway: DNA replication - Desulfosporosinus acidiphilus
KEGG pathway dai03030
Organism: Desulfosporosinus acidiphilus (Prokaryotes > Bacteria > Clostridia > Desulfosporosinus)
Genes are placed on KEGG's reference pathway by orthology. The organism may not use every step.
Class: Genetic Information Processing > Replication and repair

A complex network of interacting proteins and enzymes is required for DNA replication. Generally, DNA replication follows a multistep enzymatic pathway. At the DNA replication fork, a DNA helicase (DnaB or MCM complex) precedes the DNA synthetic machinery and unwinds the duplex parental DNA in cooperation with the SSB or RPA. On the leading strand, replication occurs continuously in a 5 to 3 direction, whereas on the lagging strand, DNA replication occurs discontinuously by synthesis and joining of short Okazaki fragments. In prokaryotes, the leading strand replication apparatus consists of a DNA polymerase (pol III core), a sliding clamp (beta), and a clamp loader (gamma delta complex). The DNA primase (DnaG) is needed to form RNA primers. Normally, during replication of the lagging-strand DNA template, an RNA primer is removed either by an RNase H or by the 5 to 3 exonuclease activity of DNA pol I, and the DNA ligase joins the Okazaki fragments. In eukaryotes, three DNA polymerases (alpha, delta, and epsilon) have been identified. DNA primase forms a permanent complex with DNA polymerase alpha. PCNA and RFC function as a clamp and a clamp loader. FEN 1 and RNase H1 remove the RNA from the Okazaki fragments and DNA ligase I joins the DNA.

## Genes
- Desaci_0365: DNA polymerase III epsilon subunit-like 3'-5' exonuclease [K02342; EC 2.7.7.7]
- Desaci_1768: DNA-directed DNA polymerase III PolC [K02337; EC 2.7.7.7]
- Desaci_0821: DNA polymerase III, alpha chain [K03763; EC 2.7.7.7]
- Desaci_0020: DNA polymerase III, subunit gamma/tau [K02343; EC 2.7.7.7]
- Desaci_0031: DNA polymerase III, delta prime subunit [K02341; EC 2.7.7.7]
- Desaci_4044: DNA polymerase III, delta subunit [K02340; EC 2.7.7.7]
- Desaci_0003: DNA polymerase III, beta subunit [K02338; EC 2.7.7.7]
- Desaci_4689: primary replicative DNA helicase [K02314; EC 5.6.2.3]
- Desaci_3971: DNA primase [K02316; EC 2.7.7.101]
- Desaci_4695: single stranded DNA-binding protein [K03111]
- Desaci_4741: single-stranded DNA-binding protein [K03111]
- Desaci_3633: ribonuclease HII [K03470; EC 3.1.26.4]
- Desaci_1211: DNA ligase, NAD-dependent [K01972; EC 6.5.1.2]
